Glycine biosynthesis in Treponema brennaborense DSM 12168

Class: Amino-acid biosynthesis. Proteins placed by automatic annotation (unreviewed entries).

Sub-pathway: glycine from L-serine
Step 1 of 1: glycine hydroxymethyltransferase (EC 2.1.2.1). Genes: glyA (Trebr_0839, F4LIV0)
  (6R)-5,10-methylene-5,6,7,8-tetrahydrofolate + glycine + H2O = (6S)-5,6,7,8-tetrahydrofolate + L-serine [RHEA:15481]
